One subsystem of EMBL GEMs Mycoplasma alvi ATCC 29626, a genome-scale metabolic model of Mycoplasma alvi ATCC 29626: 25 reactions and 12 genes.
The model file names no subsystems; reactions are grouped by the subsystem or pathway that their identifiers have in BiGG, VMH, KEGG or MetaCyc, so a group may be only a fragment of its pathway.

- L-Arginine + H2O => L-Citrulline + Ammonium in the cytosol. Arginine deiminase (EC 3.5.3.6), encoded by WP_033160025.1.
- ATP + Deoxyribose => 2-Deoxy-D-ribose 5-phosphate + ADP + H+ in the cytosol. Deoxyribokinase (EC 2.7.1.15), no gene assigned.
- 2-Deoxy-D-ribose 5-phosphate => Acetaldehyde + Glyceraldehyde 3-phosphate in the cytosol. Deoxyribose-phosphate aldolase (EC 4.1.2.4), encoded by WP_033160250.1.
- Acetaldehyde + H2O + Ferredoxin (oxidized form 4:2) => Acetate + 3 H+ + Ferredoxin (reduced form 4:2) in the cytosol. Acetaldehyde:ferredoxin oxidoreductase, no gene assigned.
- 3-Methyl-2-oxobutanoate + CoA + Ferredoxin (oxidized form 4:2) <=> CO2 + H+ + Isobutyryl-CoA + Ferredoxin (reduced form 4:2) in the cytosol. 3-methyl-2-oxobutanoate dehydrogenase (ferredoxin), no gene assigned.
- Acetaldehyde + H2O + NAD+ => Acetate + 2 H+ + NADH in the cytosol. Aldehyde dehydrogenase (acetaldehyde, NAD) (EC 1.2.1.5), encoded by WP_052664051.1.
- D-Tagatose 1,6-biphosphate <=> Dihydroxyacetone phosphate + Glyceraldehyde 3-phosphate in the cytosol. Tagatose-bisphosphate aldolase (EC 4.1.2.40), no gene assigned.
- Glycerol 3-phosphate + NADP+ <=> Dihydroxyacetone phosphate + H+ + NADPH in the cytosol. Glycerol-3-phosphate dehydrogenase (NADP) (EC 1.1.1.94), encoded by WP_033159874.1.
- Butanoyl-CoA + FAD + H2O + NAD+ => Acetoacetyl-CoA + FADH2 + H+ + NADH in the cytosol. Fatty acid oxidation (Butanoyl-CoA ), no gene assigned.
- Glycerol 3-phosphate + H2O => Glycerol + Phosphate in the cytosol. Glycerol-3-phosphatase (EC 3.1.3.21), encoded by WP_033160146.1.
- Galactitol 1-phosphate + NAD+ <=> H+ + NADH + D-Tagatose 6-phosphate in the cytosol. Galactitol-1-phosphate dehydrogenase (EC 1.1.1.251, 1.1.1.), no gene assigned.
- ATP + D-Tagatose 6-phosphate => ADP + H+ + D-Tagatose 1,6-biphosphate in the cytosol. Phosphofructokinase (EC 2.7.1.56), encoded by WP_052664042.1.
- D-Glucose 1-phosphate <=> D-Glucose 6-phosphate in the cytosol. Phosphoglucomutase (EC 5.4.2.5), encoded by WP_033160255.1.
- D-Mannose 1-phosphate <=> D-Mannose 6-phosphate in the cytosol. Phosphomannomutase (EC 5.4.2.8), encoded by WP_033160253.1.
- D-Mannose 6-phosphate <=> D-Fructose 6-phosphate in the cytosol. Mannose-6-phosphate isomerase (EC 5.3.1.8), encoded by WP_033159686.1.
- D-Fructose 6-phosphate + H2O => D-Fructose + Phosphate in the cytosol. D-fructose 6-phosphate phosphatase, encoded by WP_033160146.1.
- ATP + D-Fructose => ADP + D-Fructose 6-phosphate + H+ in the cytosol. Hexokinase (D-fructose:ATP) (EC 2.7.1.4), no gene assigned.
- H2O + D-Mannose 6-phosphate => D-Mannose + Phosphate in the cytosol. Mannose 6-phosphate phosphatase, encoded by WP_033160146.1.
- ATP + D-Mannose => ADP + H+ + D-Mannose 6-phosphate in the cytosol. Hexokinase (D-mannose:ATP) (EC 2.7.1.7), no gene assigned.
- UDPglucose <=> UDPgalactose in the cytosol. UDPglucose 4-epimerase (EC 5.1.3.2), encoded by WP_033159875.1.
- ATP + CoA + Propionate (n-C3:0) => ADP + Phosphate + Propanoyl-CoA in the cytosol. Acetate-CoA ligase (ADP-forming) (EC 6.2.1.13), no gene assigned.
- Phosphate + Propanoyl-CoA => CoA + Propanoyl phosphate in the cytosol. Phosphate acetyltransferase (EC 2.3.1.8), encoded by WP_033160109.1.
- ADP + Propanoyl phosphate <=> ATP + Propionate (n-C3:0) in the cytosol. Propionate kinase (EC 2.7.2.15), encoded by WP_033160081.1.
- H2O + Alpha-D-Ribose 5-phosphate => Phosphate + D-Ribose in the cytosol. Ribose 5-phosphate phosphatase, encoded by WP_033160146.1.
- ATP + D-Ribose => ADP + H+ + Alpha-D-Ribose 5-phosphate in the cytosol. Ribokinase (EC 2.7.1.15), no gene assigned.

Genes: WP_052664051.1, WP_033160025.1, WP_033160250.1, WP_033160146.1, WP_033159874.1, WP_033159686.1, WP_052664042.1, WP_033160255.1, WP_033160253.1, WP_033160081.1, WP_033160109.1, WP_033159875.1

Subsystem: Alternate Carbon Metabolism